Organism: Dictyostelium discoideum

Inferred computationally, by protein orthology, from the curated human pathway; names of forms and residue numbers follow that pathway's proteins.

Steps:

Reaction 1: TALDO1 transforms Fru(6)P and E4P to sedoheptulose 7-phosphate and GA3P
Reaction: Fru(6)P + E4P -> SH7P + GA3P
Takes place in: cytosol
Enzyme or catalyst: TALDO1 dimer, transaldolase activity (EC 2.2.1.2)
Where:
  Fru(6)P = beta-D-fructofuranose 6-phosphate(2-)
  E4P = D-erythrose 4-phosphate(2-)
  SH7P = sedoheptulose 7-phosphate(2-)
  GA3P = D-glyceraldehyde 3-phosphate(2-)
  TALDO1 dimer = complex of 2 tal
PMID: 8300619, 11283793, 10869557
Follows, from another pathway: GPI dimer isomerizes G6P

Members (1): tal

These steps make up the pathway: Insulin effects increased synthesis of Xylulose-5-Phosphate
Reactome R-DDI-163754; GO: xylulose biosynthetic process (GO:0005999)

Part of: Integration of energy metabolism

PMID: 3539386, 12110366